Organism: Bradyrhizobium sacchari. Proteins placed by automatic annotation (unreviewed entries).

Sub-pathway: iminoaspartate from L-aspartate (dehydrogenase route)
Step 1 of 1: aspartate dehydrogenase (EC 1.4.1.21). Genes: nadX (FBZ95_105558, A0A560JT32)
  L-aspartate + NAD(+) + H2O = oxaloacetate + NH4(+) + NADH + H(+) [RHEA:11788]
  L-aspartate + NADP(+) + H2O = oxaloacetate + NH4(+) + NADPH + H(+) [RHEA:11784]

Sub-pathway: iminoaspartate from L-aspartate (oxidase route)
Step 1 of 1: L-aspartate oxidase (EC 1.4.3.16). Genes: FBZ95_10873 (A0A560JG93)
  L-aspartate + O2 = iminosuccinate + H2O2 [RHEA:25876]

Sub-pathway: nicotinate D-ribonucleotide from nicotinate
Step 1 of 1: nicotinate phosphoribosyltransferase (EC 6.3.4.21). Genes: pncB (FBZ95_11257, A0A560JB24)
  5-phospho-alpha-D-ribose 1-diphosphate + nicotinate + ATP + H2O = nicotinate beta-D-ribonucleotide + ADP + phosphate + diphosphate [RHEA:36163]

Sub-pathway: quinolinate from L-kynurenine
Step 2 of 3: kynureninase (EC 3.7.1.3). Genes: kynU (FBZ95_101574, A0A560KLH8)
  3-hydroxy-L-kynurenine + H2O = 3-hydroxyanthranilate + L-alanine + H(+) [RHEA:25143]
  L-kynurenine + H2O = anthranilate + L-alanine + H(+) [RHEA:16813]

Sub-pathway: quinolinate from iminoaspartate
Step 1 of 1: quinolinate synthase (EC 2.5.1.72). Genes: nadA (FBZ95_10874, A0A560JGB2)
  iminosuccinate + dihydroxyacetone phosphate = quinolinate + phosphate + 2 H2O + H(+) [RHEA:25888]

Sub-pathway: nicotinate D-ribonucleotide from quinolinate
Step 1 of 1: nicotinate-nucleotide diphosphorylase (carboxylating) (EC 2.4.2.19). Genes: FBZ95_10872 (A0A560JL16)
  nicotinate beta-D-ribonucleotide + CO2 + diphosphate = quinolinate + 5-phospho-alpha-D-ribose 1-diphosphate + 2 H(+) [RHEA:12733]

Sub-pathway: deamido-NAD(+) from nicotinate D-ribonucleotide
Step 1 of 1: nicotinate-nucleotide adenylyltransferase (EC 2.7.7.18). Genes: nadD (FBZ95_1179, A0A560J4M8)
  nicotinate beta-D-ribonucleotide + ATP + H(+) = deamido-NAD(+) + diphosphate [RHEA:22860]

Sub-pathway: NAD(+) from deamido-NAD(+) (L-Gln route)
Step 1 of 1: NAD(+) synthase (glutamine-hydrolyzing) (EC 6.3.5.1). Genes: nadE (FBZ95_101122, A0A560KKG4), nadE (FBZ95_101961, A0A560KMR3)
  deamido-NAD(+) + L-glutamine + ATP + H2O = L-glutamate + AMP + diphosphate + NAD(+) + H(+) [RHEA:24384]

Pathway: NAD(+) biosynthesis (cofactor biosynthesis) in Bradyrhizobium sacchari.
